Organism: Aspergillus saccharolyticus JOP 1030-1. Proteins placed by automatic annotation (unreviewed entries).

Sub-pathway: lanosterol from farnesyl diphosphate
Step 1 of 3: squalene synthase (EC 2.5.1.21). Genes: BP01DRAFT_358380 (A0A318Z8I8)
  2 (2E,6E)-farnesyl diphosphate + NADH + H(+) = squalene + 2 diphosphate + NAD(+) [RHEA:32299]
  2 (2E,6E)-farnesyl diphosphate + NADPH + H(+) = squalene + 2 diphosphate + NADP(+) [RHEA:32295]
Step 2 of 3: squalene monooxygenase (EC 1.14.14.17). Genes: BP01DRAFT_348375 (A0A318Z5W4)
  squalene + reduced [NADPH--hemoprotein reductase] + O2 = (S)-2,3-epoxysqualene + oxidized [NADPH--hemoprotein reductase] + H2O + H(+) [RHEA:25282]

Pathway: lanosterol biosynthesis (terpene metabolism) in Aspergillus saccharolyticus JOP 1030-1.
